Organism: Rattus norvegicus (translated from human by orthology)

Regulation collected from pathway and interaction resources:
1. Ctnnb1 activates [this gene product] [SignaLink3; PMID 21362399, 23331499]
2. Nr3c1 activates [this gene product] [SignaLink3; PMID 15591535, 23331499]
3. Nr4a1 (Nuclear receptor subfamily 4 group A member 1) activates [this gene product] [SignaLink3; PMID 12529383, 23331499]
4. Nr4a2 activates [this gene product] [SignaLink3; PMID 12529383, 23331499]
5. A6JHH9 acts on [this gene product] [SPIKE; PMID 15384172]
6. Rps6ka1 acts on [this gene product] [HPRD, HPRD-phos, PhosphoPoint, PhosphoSite, SIGNOR, iPTMnet; PMID 16223362]
7. Signalling regulators without a cited paper, each inhibits [this gene product]: Creb1 [Wang]
8. Signalling regulators without a cited paper, each activates [this gene product]: Mark2, Pth [Wang]
9. Creb1 (Cyclic AMP-responsive element-binding protein 1) induces transcription of [this gene product] [ExTRI, FANTOM4, GEREDB, NTNU.Curated, RegNetwork, SIGNOR, TRED, TRRUST, DoRothEA confidence A; PMID 10701778, 11830332, 14962944, 15949808, 16945922, 17596136, 17668895]
10. A6JHH9 induces transcription of [this gene product] [TRRUST, DoRothEA confidence D; PMID 15384172]
11. Epas1 regulates transcription of [this gene product] [PAZAR; PMID 20061373]
12. Foxp3 regulates transcription of [this gene product] [HTRIdb; PMID 20554955]
13. Nr3c1 represses transcription of [this gene product] [SIGNOR; PMID 15591535]
14. Rela induces transcription of [this gene product] [HTRI, HTRIdb, DoRothEA confidence D; PMID 20018891]
15. Tp53 (Cellular tumor antigen p53) induces transcription of [this gene product] [SIGNOR; PMID 30455429]
16. Transcription factors without a cited paper, each regulates transcription of [this gene product]: A6HC66 [TFe, DoRothEA confidence A]
17. Phosphorylation at Ser378 by Rps6ka1 [SIGNOR; PMID 16223362]; Rps6ka1 [HPRD, KEA, SIGNOR; PMID 16223362]
18. Phosphorylation at Ser389 by Rps6ka1 [HPRD, KEA, PhosphoSite; PMID 16223362]
19. Binding partners, no direction known: A0A8I6G4X0 [HINT, HPRD, Lit-BM-17, SPIKE; PMID 11173923, 12543801, 15523651]

Target: Nr4a3
Identifier: P51179
Protein name: Nuclear receptor subfamily 4 group A member 3